Nucleotide Salvage Pathway in Lactobacillus harbinensis DSM 16991
Subsystem of EMBL GEMs Lactobacillus harbinensis DSM 16991, a genome-scale metabolic model of Lactobacillus harbinensis DSM 16991. It holds 81 reactions and 40 genes.
The model file names no subsystems; reactions are grouped by the subsystem or pathway that their identifiers have in BiGG, VMH, KEGG or MetaCyc, so a group may be only a fragment of its pathway.

reaction | equation | compartment | EC | gene rule | PMID
23PDE2pp: 2',3'-cyclic-nucleotide phosphodiesterase (UMP) (periplasm) | 2',3'-Cyclic UMP + H2O → 3'-UMP + H+ | periplasm | 3.1.4.16 | WP_027827372.1 | -
3NTD2pp: 3'-nucleotidase (UMP) (periplasm) | 3'-UMP + H2O → Phosphate + Uridine | periplasm | 3.1.3.6 | WP_027827372.1 | -
23PDE4pp: 2',3'-cyclic-nucleotide phosphodiesterase (CMP) (periplasm) | 2',3'-Cyclic CMP + H2O → 3'-cmp + H+ | periplasm | 3.1.4.16 | WP_027827372.1 | -
3NTD4pp: 3'-nucleotidase (CMP) (periplasm) | 3'-cmp + H2O → Cytidine + Phosphate | periplasm | 3.1.3.6 | WP_027827372.1 | -
23PDE7pp: 2',3'-cyclic-nucleotide phosphodiesterase (AMP) (periplasm) | 2',3'-Cyclic AMP + H2O → 3'-AMP + H+ | periplasm | 3.1.4.16 | WP_027827372.1 | -
3NTD7pp: 3'-nucleotidase (AMP) (periplasm) | 3'-AMP + H2O → Adenosine + Phosphate | periplasm | 3.1.3.6 | WP_027827372.1 | -
23PDE9pp: 2',3'-cyclic-nucleotide phosphodiesterase (GMP) (periplasm) | 2',3'-Cyclic GMP + H2O → 3'-GMP + H+ | periplasm | 3.1.4.16 | WP_027827372.1 | -
3NTD9pp: 3'-nucleotidase (GMP) (periplasm) | 3'-GMP + H2O → Guanosine + Phosphate | periplasm | 3.1.3.6 | WP_027827372.1 | -
ADK1: Adenylate kinase | AMP + ATP ⇌ 2 ADP | cytosol | 2.7.4.3 | WP_027829067.1 | -
ADK3: Adentylate kinase (GTP) | AMP + GTP ⇌ ADP + GDP | cytosol | 2.7.4.4 | - | -
ATPHs: ATP amine hydrolysis (spontaneous) | ATP + H+ + H2O → ITP + Ammonium | cytosol | 3.5.4.18 | none (spontaneous) | -
NTP10: Nucleoside-triphosphatase (ITP) | H2O + ITP → H+ + IDP + Phosphate | cytosol | 3.6.1.5 | rsgA [WP_035440445_1] or WP_081674882.1 | -
NTPP9: Nucleoside triphosphate pyrophosphorylase (itp) | H2O + ITP → H+ + IMP + Diphosphate | cytosol | 3.6.1.8 | WP_027828176.1 | -
CSND: Cytosine deaminase | Cytosine + H+ + H2O → Ammonium + Uracil | cytosol | 3.5.4.1 | WP_081674855.1 | -
DURIPP: Deoxyuridine phosphorylase | Deoxyuridine + Phosphate ⇌ 2-Deoxy-D-ribose 1-phosphate + Uracil | cytosol | 2.4.2.4 | WP_027828556.1 | -
PUNP2: Purine-nucleoside phosphorylase (Deoxyadenosine) | Deoxyadenosine + Phosphate ⇌ 2-Deoxy-D-ribose 1-phosphate + Adenine | cytosol | 2.4.2.1 | deoD [WP_027829272_1] | -
PUNP4: Purine-nucleoside phosphorylase (Deoxyguanosine) | Deoxyguanosine + Phosphate ⇌ 2-Deoxy-D-ribose 1-phosphate + Guanine | cytosol | 2.4.2.4 | deoD [WP_027829272_1] | -
PUNP6: Purine-nucleoside phosphorylase (Deoxyinosine) | Deoxyinosine + Phosphate ⇌ 2-Deoxy-D-ribose 1-phosphate + Hypoxanthine | cytosol | 2.4.2.4 | deoD [WP_027829272_1] | -
TMDPP: Thymidine phosphorylase | Phosphate + Thymidine ⇌ 2-Deoxy-D-ribose 1-phosphate + Thymine | cytosol | 2.4.2.4 | WP_027828556.1 | -
HXPRT: Hypoxanthine phosphoribosyltransferase (Hypoxanthine) | Hypoxanthine + 5-Phospho-alpha-D-ribose 1-diphosphate → IMP + Diphosphate | cytosol | 2.4.2.8 | WP_081674954.1 | -
PUNP5: Purine-nucleoside phosphorylase (Inosine) | Inosine + Phosphate ⇌ Hypoxanthine + Alpha-D-Ribose 1-phosphate | cytosol | 2.4.2.15 | deoD [WP_027829272_1] | -
PUNP1: Purine-nucleoside phosphorylase (Adenosine) | Adenosine + Phosphate ⇌ Adenine + Alpha-D-Ribose 1-phosphate | cytosol | 2.4.2.1 | deoD [WP_027829272_1] | -
ADD: Adenine deaminase | Adenine + H+ + H2O → Hypoxanthine + Ammonium | cytosol | 3.5.4.2 | WP_027828149.1 | -
ADPT: Adenine phosphoribosyltransferase | Adenine + 5-Phospho-alpha-D-ribose 1-diphosphate → AMP + Diphosphate | cytosol | 2.4.2.8 | FMM01_RS05005 [WP_027827743_1] or WP_027828617.1 | -
PUNP3: Purine-nucleoside phosphorylase (Guanosine) | Guanosine + Phosphate ⇌ Guanine + Alpha-D-Ribose 1-phosphate | cytosol | 2.4.2.15 | deoD [WP_027829272_1] | -
GUAD: Guanine deaminase | Guanine + H+ + H2O → Ammonium + Xanthine | cytosol | 3.5.4.3 | FMM01_RS03220 [WP_027827253_1] | -
PUNP7: Purine-nucleoside phosphorylase (Xanthosine) | Phosphate + Xanthosine ⇌ Alpha-D-Ribose 1-phosphate + Xanthine | cytosol | 2.4.2.1 | deoD [WP_027829272_1] | -
PYNP2r: Pyrimidine-nucleoside phosphorylase (uracil) | Phosphate + Uridine ⇌ Alpha-D-Ribose 1-phosphate + Uracil | cytosol | 2.4.2.3 | WP_027828556.1 | -
UPPRT: Uracil phosphoribosyltransferase | 5-Phospho-alpha-D-ribose 1-diphosphate + Uracil → Diphosphate + UMP | cytosol | 2.4.2.9 | upp [WP_027827270_1] or WP_027827448.1 | -
NTD2: 5'-nucleotidase (UMP) | H2O + UMP → Phosphate + Uridine | cytosol | 3.1.3.5 | WP_027827372.1 or FMM01_RS14985 [WP_035440659_1] | -
URIK1: Uridine kinase  ATPUridine | ATP + Uridine → ADP + H+ + UMP | cytosol | 2.7.1.48 | udk [WP_051225283_1] | -
UMPK: UMP kinase | ATP + UMP ⇌ ADP + UDP | cytosol | 2.7.4.4 | cmk [WP_027827388_1] or pyrH [WP_027827705_1] | -
URIK2: Uridine kinase (GTP:Uridine) | GTP + Uridine → GDP + H+ + UMP | cytosol | 2.7.1.48 | udk [WP_051225283_1] | -
XPPT: Xanthine phosphoribosyltransferase | 5-Phospho-alpha-D-ribose 1-diphosphate + Xanthine → Diphosphate + Xanthosine 5'-phosphate | cytosol | 2.4.2.8 | WP_027828617.1 or WP_027828906.1 | -
NTD10: 5'-nucleotidase (XMP) | H2O + Xanthosine 5'-phosphate → Phosphate + Xanthosine | cytosol | 3.1.3.5 | WP_027827372.1 | -
XTSNH: Xanthosine hydrolase | H2O + Xanthosine → D-Ribose + Xanthine | cytosol | 3.2.2.1 | WP_027828144.1 | -
GUAPRT: Guanine phosphoribosyltransferase | Guanine + 5-Phospho-alpha-D-ribose 1-diphosphate → GMP + Diphosphate | cytosol | 2.4.2.8 | FMM01_RS05005 [WP_027827743_1] or WP_081674954.1 | -
GK1: Guanylate kinase (GMP:ATP) | ATP + GMP ⇌ ADP + GDP | cytosol | 2.7.4.8 | FMM01_RS07045 [WP_027827793_1] or WP_027828658.1 | -
NTD9: 5'-nucleotidase (GMP) | GMP + H2O → Guanosine + Phosphate | cytosol | 3.1.3.5 | WP_027827372.1 | -
CYTK1: Cytidylate kinase (CMP) | ATP + CMP ⇌ ADP + CDP | cytosol | 2.7.4.25 | cmk [WP_027827388_1] | -
RNDR3: Ribonucleoside-diphosphate reductase (CDP) | CDP + Reduced thioredoxin → DCDP + H2O + Oxidized thioredoxin | cytosol | 1.17.4.1 | WP_027828524.1 and nrdF [WP_027828525_1] | -
CYTK2: Cytidylate kinase (dCMP) | ATP + DCMP ⇌ ADP + DCDP | cytosol | 2.7.4.25 | cmk [WP_027827388_1] | -
GTPHs: GTP amine hydrolysis (spontaneous) | GTP + H+ + H2O → Ammonium + XTP | cytosol | - | none (spontaneous) | -
NTPP11: Nucleoside triphosphate pyrophosphorylase (xtp) | H2O + XTP → H+ + Diphosphate + Xanthosine 5'-phosphate | cytosol | 3.6.1.66 | WP_027828176.1 | -
NNATr: Nicotinate-nucleotide adenylyltransferase | ATP + H+ + Nicotinate D-ribonucleotide ⇌ Deamino-NAD+ + Diphosphate | cytosol | 2.7.7.18 | FMM01_RS05815 [WP_051225279_1] | -
NTD3: 5'-nucleotidase (dCMP) | DCMP + H2O → Deoxycytidine + Phosphate | cytosol | 3.1.3.89 | WP_027827372.1 | -
DCYTD: Deoxycytidine deaminase | Deoxycytidine + H+ + H2O → Deoxyuridine + Ammonium | cytosol | 3.5.4.5 | WP_027828038.1 | -
DURIK1: Deoxyuridine kinase (ATP:Deoxyuridine) | ATP + Deoxyuridine → ADP + DUMP + H+ | cytosol | 2.7.1.21 | FMM01_RS03300 [WP_027827265_1] | -
NTD1: 5'-nucleotidase (dUMP) | DUMP + H2O → Deoxyuridine + Phosphate | cytosol | 3.1.3.89 | WP_027827372.1 or FMM01_RS14985 [WP_035440659_1] | -
TMDS: Thymidylate synthase | DUMP + 5,10-Methylenetetrahydrofolate → 7,8-Dihydrofolate + DTMP | cytosol | 2.1.1.45 | WP_035439666.1 | -
DTMPK: DTMP kinase | ATP + DTMP ⇌ ADP + DTDP | cytosol | 2.7.4.9 | WP_027828835.1 | -
NDPK4: Nucleoside-diphosphate kinase (ATP:dTDP) | ATP + DTDP ⇌ ADP + DTTP | cytosol | 2.7.4.6 | - | -
NTD5: 5'-nucleotidase (dTMP) | DTMP + H2O → Phosphate + Thymidine | cytosol | 3.1.3.89 | WP_027827372.1 or FMM01_RS14985 [WP_035440659_1] | -
TMDK1: Thymidine kinase (ATP:thymidine) | ATP + Thymidine → ADP + DTMP + H+ | cytosol | 2.7.1.21 | FMM01_RS03300 [WP_027827265_1] | -
URIDK2r: Uridylate kinase (dUMP) | ATP + DUMP ⇌ ADP + DUDP | cytosol | 2.7.4.9 | cmk [WP_027827388_1] or pyrH [WP_027827705_1] or WP_027828835.1 | -
NTD4: 5'-nucleotidase (CMP) | CMP + H2O → Cytidine + Phosphate | cytosol | 3.1.3.91 | WP_027827372.1 | -
CYTD: Cytidine deaminase | Cytidine + H+ + H2O → Ammonium + Uridine | cytosol | 3.5.4.5 | WP_027828038.1 | -
CYTDK1: ATP:cytidine 5'-phosphotransferase | ATP + Cytidine → ADP + CMP + H+ | cytosol | 2.7.1.48 | udk [WP_051225283_1] | -
CYTDK2: Cytidine kinase (GTP) | Cytidine + GTP → CMP + GDP + H+ | cytosol | 2.7.1.48 | udk [WP_051225283_1] | -
NTD7: 5'-nucleotidase (AMP) | AMP + H2O → Adenosine + Phosphate | cytosol | 3.1.3.5 | WP_027827372.1 | -
ADA: Adenosine deaminase | Adenosine + H+ + H2O → Inosine + Ammonium | cytosol | 3.5.4.4 | WP_081674794.1 | -
INSH: Inosine hydrolase | H2O + Inosine → Hypoxanthine + D-Ribose | cytosol | 3.2.2.8 | WP_027828144.1 | -
ADNK1: Adenosine kinase | Adenosine + ATP → ADP + AMP + H+ | cytosol | 2.7.1.74 | FMM01_RS04275 [WP_051225072_1] | -
NTP3: Nucleoside-triphosphatase (GTP) | GTP + H2O → GDP + H+ + Phosphate | cytosol | 3.6.5.6 | rsgA [WP_035440445_1] or WP_081674882.1 | -
NTP5: Nucleoside-triphosphatase (CTP) | CTP + H2O → CDP + H+ + Phosphate | cytosol | 3.6.1.5 | rsgA [WP_035440445_1] or WP_081674882.1 | -
NTPP2: Nucleoside triphosphate pyrophosphorylase (gtp) | GTP + H2O → GMP + H+ + Diphosphate | cytosol | 3.6.1.8 | FMM01_RS04245 [WP_027827427_1] | -
PDE1: 3',5'-cyclic-nucleotide phosphodiesterase | CAMP + H2O → AMP + H+ | cytosol | 3.1.4.53 | WP_027829665.1 | -
PYK2: Pyruvate kinase(2) | H+ + Phosphoenolpyruvate + UDP → Pyruvate + UTP | cytosol | 2.7.1.40 | - | -
RNTR4: Ribonucleoside triphosphate reductase  UTP | Reduced thioredoxin + UTP → DUTP + H2O + Oxidized thioredoxin | cytosol | 1.17.4.2 | WP_027828304.1 or FMM01_RS03000 [WP_035441009_1] | -
DUTPDP: DUTP diphosphatase | DUTP + H2O → DUMP + H+ + Diphosphate | cytosol | 3.6.1.23 | WP_027827757.1 or FMM01_RS01785 [WP_027829450_1] | -
RNDR2: Ribonucleoside-diphosphate reductase (GDP) | GDP + Reduced thioredoxin → DGDP + H2O + Oxidized thioredoxin | cytosol | 1.17.4.1 | WP_027828524.1 and nrdF [WP_027828525_1] | -
DGK1: Deoxyguanylate kinase (dGMP:ATP) | ATP + DGMP ⇌ ADP + DGDP | cytosol | 2.7.4.8 | FMM01_RS07045 [WP_027827793_1] or WP_027828658.1 | -
RNTR1: Ribonucleoside triphosphate reductase  ATP | ATP + Reduced thioredoxin → DATP + H2O + Oxidized thioredoxin | cytosol | 1.17.4.2 | WP_027828304.1 or FMM01_RS03000 [WP_035441009_1] | -
NTPP5: Nucleoside triphosphate pyrophosphorylase (datp) | DATP + H2O → DAMP + H+ + Diphosphate | cytosol | 3.6.1.19 | WP_027828608.1 | -
DADK: Deoxyadenylate kinase | ATP + DAMP ⇌ ADP + DADP | cytosol | 2.7.4.3 | WP_027827394.1 or WP_027829067.1 | -
NTD6: 5'-nucleotidase (dAMP) | DAMP + H2O → Deoxyadenosine + Phosphate | cytosol | 3.1.3.89 | WP_027827372.1 | -
DADA: Deoxyadenosine deaminase | Deoxyadenosine + H+ + H2O → Deoxyinosine + Ammonium | cytosol | 3.5.4.4 | WP_081674794.1 | -
RNTR2: Ribonucleoside triphosphate reductase  GTP | GTP + Reduced thioredoxin → DGTP + H2O + Oxidized thioredoxin | cytosol | 1.17.4.2 | WP_027828304.1 or FMM01_RS03000 [WP_035441009_1] | -
NTPP1: Nucleoside triphosphate pyrophosphorylase (dgtp) | DGTP + H2O → DGMP + H+ + Diphosphate | cytosol | 3.6.1.19 | FMM01_RS04245 [WP_027827427_1] | -
NTD8: 5'-nucleotidase (dGMP) | DGMP + H2O → Deoxyguanosine + Phosphate | cytosol | 3.1.3.89 | WP_027827372.1 | -
RNTR3: Ribonucleoside triphosphate reductase  CTP | CTP + Reduced thioredoxin → DCTP + H2O + Oxidized thioredoxin | cytosol | 1.17.4.2 | WP_027828304.1 or FMM01_RS03000 [WP_035441009_1] | -

Genes: WP_027827372.1, WP_081674794.1, WP_027828149.1, WP_027829067.1, FMM01_RS04275, FMM01_RS05005, WP_027828617.1, WP_081674855.1, WP_027828038.1, udk, cmk, WP_027827394.1, FMM01_RS07045, WP_027828658.1, WP_027828835.1, FMM01_RS03300, WP_027828556.1, WP_027827757.1, FMM01_RS01785, FMM01_RS03220, WP_081674954.1, WP_027828144.1, FMM01_RS05815, FMM01_RS14985, rsgA, WP_081674882.1, FMM01_RS04245, WP_027828176.1, WP_027828608.1, WP_027829665.1, deoD, WP_027828524.1, nrdF, WP_027828304.1, FMM01_RS03000, WP_035439666.1, pyrH, upp, WP_027827448.1, WP_027828906.1